Organism: Homo sapiens
Category: Metabolite Pathway / Drug Action

Summary:
Minaprine binds to serotonin type 2 receptors and to dopamine D1 and D2 type receptors. It also binds to the serotonin reuptake pump. Therefore, minaprine blocks the reuptake of both dopamine and serotonin. It is also, to a slight degree, cholinomimetic. Thus it may exhibit both mood-brightening and nootropic properties. It also acts as a reversible inhibitor of MAO-A (RIMA).It has also been found to inhibit acetylcholinesterase.

Reactions among these elements:
1. L-Tryptophan + Tetrahydrobiopterin + Oxygen => 5-Hydroxy-L-tryptophan + 4a-Hydroxytetrahydrobiopterin; catalyst: Tryptophan 5-hydroxylase 1 (TPH1)
2. 5-Hydroxy-L-tryptophan => Serotonin + Carbon dioxide; catalyst: Aromatic-L-amino-acid decarboxylase (DDC)

Proteins:
5-hydroxytryptamine receptor 2A (HTR2A, P28223); Voltage-dependent P/Q-type calcium channel subunit alpha-1A (CACNA1A, O00555); Voltage-dependent L-type calcium channel subunit beta-1 (CACNB1, Q02641); Voltage-dependent calcium channel subunit alpha-2/delta-2 (CACNA2D2, Q9NY47); Synaptic vesicular amine transporter (SLC18A2, Q05940); Sodium-dependent serotonin transporter (SLC6A4, P31645); Tryptophan 5-hydroxylase 1 (TPH1, P17752); Aromatic-L-amino-acid decarboxylase (DDC, P20711)

Compounds and other labels in the diagram:
4a-Hydroxytetrahydrobiopterin; 5-Hydroxy-L-tryptophan; Calcium; Carbon dioxide; L-Tryptophan; Minaprine; Oxygen; Pyridoxal 5'-phosphate; Serotonin; Sodium; Tetrahydrobiopterin

References:
PMID 29126136, PMID 30969670, PMID 2377472, PMID 7986090, PMID 15489334, PMID 2590185, PMID 1612608, PMID 1540578, PMID 11176968, PMID 10049321, PMID 8898206, PMID 1385409, PMID 1309651, PMID 7916667, PMID 9880589, PMID 10766861, PMID 10762351, PMID 8095030, PMID 8245983

Pathway: Minaprine Serotonin Antagonist Action Pathway (SMP0126818)